Clusters of the STRING functional association network
Organism: Candida tropicalis MYA-3404

Ubiquitin conjugating enzyme activity, and Aggrephagy: CTRG_00964, CTRG_01929, CTRG_01379, CTRG_01745, CTRG_02458, CTRG_02759, CTRG_02864, CTRG_03549, CTRG_03742, CTRG_04589, CTRG_04836, CTRG_05171, CTRG_05196, CTRG_05270, CTRG_05622, CTRG_05715, CTRG_05864
Synthesis of active ubiquitin: roles of E1 and E2 enzymes, and Ubiquitin/SUMO-activating enzyme E1-like: CTRG_00964, CTRG_01929, CTRG_01379, CTRG_02458, CTRG_02759, CTRG_03742, CTRG_04589, CTRG_05171, CTRG_05622, CTRG_05715, CTRG_05864
Lactate dehydrogenase activity: CTRG_01343, CTRG_02583, CTRG_03633, CTRG_03635, CTRG_04364
Quinone metabolic process: CTRG_00022, COQ5, CTRG_02459, COQ3, CTRG_04443, COQ6, COQ4, COQ7, CTRG_05511, CTRG_05896, CTRG_05999
Ubiquinone biosynthesis: COQ5, COQ3, COQ6, COQ7, CTRG_05896
Mixed, incl. Metalloprotease DUBs, and Ubiquitin/SUMO-activating enzyme E1-like: CTRG_00964, CTRG_02759, CTRG_03742, CTRG_05622, CTRG_05715, CTRG_05864
Mixed, incl. Amidase, and Phenol hydroxylase, C-terminal dimerisation domain: CTRG_00037, CTRG_00173, CTRG_00423, CTRG_02090, CTRG_01443, CTRG_01732, CTRG_01777, CTRG_03102, CTRG_03453, CTRG_03930, CTRG_03939, CTRG_04984
Mixed, incl. AhpD-like, and Protein self-association: CTRG_00173, CTRG_01443, CTRG_01777, CTRG_03102, CTRG_03453
Sphingolipid metabolic process, and Fatty acid elongase activity: CTRG_00048, CTRG_00233, CTRG_00242, CTRG_00291, CTRG_00549, CTRG_00620, CTRG_00640, CTRG_00979, CTRG_01922, CTRG_01923, CTRG_01926, CTRG_01179, CTRG_01360, CTRG_01749, CTRG_02454, CTRG_02474, CTRG_02508, CTRG_02547, CTRG_02975, CTRG_03040, CTRG_03069, CTRG_03390, CTRG_03443, CTRG_03563, CTRG_03672, CTRG_03761, CTRG_04406, CTRG_04440, CTRG_05198, CTRG_05223, CTRG_05224, CTRG_05418, CTRG_05479, CTRG_05735, CTRG_06153
Sphingolipid metabolic process, and Unsaturated fatty acid metabolic process: CTRG_00048, CTRG_00242, CTRG_00549, CTRG_00620, CTRG_00640, CTRG_00979, CTRG_01922, CTRG_01179, CTRG_01360, CTRG_01749, CTRG_02454, CTRG_02474, CTRG_02508, CTRG_02547, CTRG_02975, CTRG_03040, CTRG_03069, CTRG_03390, CTRG_03443, CTRG_03563, CTRG_03672, CTRG_03761, CTRG_04406, CTRG_04440, CTRG_05223, CTRG_05224, CTRG_05418, CTRG_05479, CTRG_05735, CTRG_06153
Sphingolipid metabolism: CTRG_00048, CTRG_00242, CTRG_00640, CTRG_00979, CTRG_01360, CTRG_02454, CTRG_02474, CTRG_03040, CTRG_03069, CTRG_03443, CTRG_03672, CTRG_03761, CTRG_04440, CTRG_05418, CTRG_05735, CTRG_06153
Sphingolipid metabolism: CTRG_00979, CTRG_01360, CTRG_02454, CTRG_02474, CTRG_03040, CTRG_03069, CTRG_03443, CTRG_03672, CTRG_03761, CTRG_04440, CTRG_05418
TRAM1-like protein, and Lipid phosphorylation: CTRG_00979, CTRG_01360, CTRG_02454, CTRG_03443, CTRG_03761
Fatty acid metabolism, and Fatty acid desaturase: CTRG_00549, CTRG_00620, CTRG_01179, CTRG_01749, CTRG_02508, CTRG_02547, CTRG_02975, CTRG_03390, CTRG_03563, CTRG_04406, CTRG_05223, CTRG_05224, CTRG_05479
Fatty acid elongation, and Acyl-CoA desaturase: CTRG_00620, CTRG_01749, CTRG_03563, CTRG_04406, CTRG_05223, CTRG_05224, CTRG_05479
Mixed, incl. Tryptophan catabolic process, and Flavin monooxygenase-like: CTRG_00273, BNA1, CTRG_01078, CTRG_01093, CTRG_01131, CTRG_01212, CTRG_01368, CTRG_01729, CTRG_01840, CTRG_02594, CTRG_02616, CTRG_02149, CTRG_02278, CTRG_02442, CTRG_02446, BNA5, BNA7, CTRG_04203, CTRG_04420, CTRG_04936, CTRG_04972, CTRG_05434, CTRG_05443, CTRG_05578, CTRG_05778, CTRG_05994, BNA4
Mixed, incl. Tryptophan catabolic process, and Flavin monooxygenase-like: BNA1, CTRG_01078, CTRG_01212, CTRG_01368, CTRG_02278, CTRG_02446, BNA5, BNA7, CTRG_04203, CTRG_04420, CTRG_04936, CTRG_04972, CTRG_05434, CTRG_05443, CTRG_05578, CTRG_05778, CTRG_05994, BNA4
Tryptophan catabolic process, and L-kynurenine metabolic process: BNA1, CTRG_01368, BNA5, BNA7, CTRG_04203, BNA4
Flavin monooxygenase FMO, and Steryl acetyl hydrolase 1-like: CTRG_01078, CTRG_02278, CTRG_02446, CTRG_04420, CTRG_05434, CTRG_05443
Mixed, incl. Purine metabolism, and Uracil/uridine/allantoin permease: CTRG_00273, CTRG_01093, CTRG_01131, CTRG_01840, CTRG_02594, CTRG_02616, CTRG_02442
Mixed, incl. Amino acid/polyamine transporter I, and Biotin biosynthetic process: CTRG_00662, CTRG_00687, CTRG_01121, CTRG_01125, CTRG_01285, CTRG_01352, CTRG_01353, CTRG_01359, CTRG_02785, CTRG_03910, CTRG_04693, CTRG_05636, CTRG_05852, CTRG_05854
Biotin biosynthetic process, and Putrescine transport: CTRG_00662, CTRG_00687, CTRG_03910, CTRG_04693, CTRG_05852, CTRG_05854
Protein K63-linked ubiquitination, and SAP domain: CTRG_01745, CTRG_02864, CTRG_03549, CTRG_04836, CTRG_05196, CTRG_05270
Amino acid/polyamine transporter I, and NAD kinase: CTRG_01125, CTRG_01285, CTRG_01353, CTRG_01359, CTRG_02785, CTRG_05636
Glycerophospholipid metabolism, and Glycerolipid metabolism: CTRG_00057, CTRG_00086, CTRG_00177, CTRG_00229, CTRG_00564, CTRG_00683, CHO2, CTRG_02011, CTRG_02102, CTRG_01086, CTRG_01144, CTRG_01246, CTRG_01364, CTRG_01533, CTRG_01687, CTRG_01764, CTRG_01765, CTRG_01874, CTRG_02511, CTRG_02630, CTRG_02724, CTRG_02736, CTRG_02824, CTRG_02861, CTRG_02898, CTRG_03019, CTRG_02153, CTRG_02319, CTRG_02383, CTRG_02437, CTRG_03266, CTRG_03273, CTRG_03360, CTRG_03482, CTRG_03487, CTRG_04029, CTRG_04055, CTRG_04118, CTRG_04137, CTRG_03776, CTRG_03777, CTRG_04284, PSD1, CTRG_04390, CTRG_04560, CTRG_04750, CTRG_04910, CTRG_05003, CTRG_05049, CTRG_05459, CTRG_05517, CTRG_05708, CTRG_05741, CTRG_05885, PSD2, CTRG_06126, CTRG_06177, CTRG_06185, CTRG_06209
Glycerophospholipid metabolism, and Glycerolipid metabolism: CTRG_00057, CTRG_00086, CTRG_00229, CTRG_00564, CHO2, CTRG_02011, CTRG_02102, CTRG_01086, CTRG_01246, CTRG_01364, CTRG_01687, CTRG_01764, CTRG_01765, CTRG_01874, CTRG_02511, CTRG_02630, CTRG_02736, CTRG_02861, CTRG_02898, CTRG_03019, CTRG_02153, CTRG_02319, CTRG_02437, CTRG_03266, CTRG_03273, CTRG_03360, CTRG_03482, CTRG_03487, CTRG_04029, CTRG_04055, CTRG_04118, CTRG_04137, CTRG_03776, CTRG_03777, CTRG_04284, PSD1, CTRG_04390, CTRG_04560, CTRG_04750, CTRG_04910, CTRG_05003, CTRG_05049, CTRG_05459, CTRG_05517, CTRG_05708, CTRG_05885, PSD2, CTRG_06177, CTRG_06185, CTRG_06209
Glycerolipid metabolism, and glycerol-3-phosphate dehydrogenase complex: CTRG_00057, CTRG_00229, CTRG_00564, CTRG_02011, CTRG_02102, CTRG_01246, CTRG_01364, CTRG_01687, CTRG_01764, CTRG_01765, CTRG_02630, CTRG_02736, CTRG_02861, CTRG_02898, CTRG_03019, CTRG_02153, CTRG_02319, CTRG_02437, CTRG_03266, CTRG_03273, CTRG_03360, CTRG_03482, CTRG_03487, CTRG_04029, CTRG_04137, CTRG_03776, CTRG_03777, CTRG_04390, CTRG_04560, CTRG_04750, CTRG_05049, CTRG_05885, CTRG_06177, CTRG_06185, CTRG_06209
Glycerolipid metabolism, and glycerol-3-phosphate dehydrogenase complex: CTRG_00057, CTRG_00229, CTRG_02011, CTRG_02102, CTRG_01246, CTRG_01364, CTRG_01687, CTRG_02630, CTRG_02736, CTRG_02861, CTRG_02898, CTRG_03019, CTRG_02153, CTRG_02319, CTRG_02437, CTRG_03360, CTRG_03482, CTRG_03487, CTRG_04029, CTRG_04137, CTRG_03776, CTRG_03777, CTRG_04390, CTRG_04560, CTRG_04750, CTRG_05049, CTRG_06185
glycerol-3-phosphate dehydrogenase complex, and Ether lipid metabolism: CTRG_02011, CTRG_02102, CTRG_01364, CTRG_01687, CTRG_02630, CTRG_02736, CTRG_02898, CTRG_02153, CTRG_02319, CTRG_02437, CTRG_04029, CTRG_03776, CTRG_03777, CTRG_04750
1-acylglycerol-3-phosphate O-acyltransferase activity, and glycerol-3-phosphate O-acyltransferase activity: CTRG_01364, CTRG_01687, CTRG_02630, CTRG_02437, CTRG_04750
glycerol-3-phosphate dehydrogenase complex: CTRG_02011, CTRG_02898, CTRG_02153, CTRG_03776, CTRG_03777
Glycerolipid metabolism: CTRG_00057, CTRG_00229, CTRG_01246, CTRG_02861, CTRG_03019, CTRG_03360, CTRG_03482, CTRG_03487, CTRG_04137, CTRG_04390, CTRG_04560, CTRG_05049, CTRG_06185
Phosphatidate phosphatase activity, and Lipid droplet formation: CTRG_00229, CTRG_01246, CTRG_03019, CTRG_03482, CTRG_03487, CTRG_04390
Triacylglycerol lipase, N-terminal, and Neutral lipid catabolic process: CTRG_00057, CTRG_02861, CTRG_03360, CTRG_04560, CTRG_06185
Phospholipid metabolism, and Phosphonate and phosphinate metabolism: CTRG_00086, CHO2, CTRG_01086, CTRG_01874, CTRG_02511, CTRG_04055, CTRG_04118, CTRG_04284, PSD1, CTRG_04910, CTRG_05003, CTRG_05459, CTRG_05517, CTRG_05708, PSD2
Phosphatidylserine biosynthetic process, and Phospholipid methyltransferase: CHO2, CTRG_04118, PSD1, CTRG_05708, PSD2
Synthesis of PG, and CDP-alcohol phosphatidyltransferase: CTRG_01874, CTRG_04055, CTRG_04284, CTRG_04910, CTRG_05459
Depolymerisation of the Nuclear Lamina, and Cytidylyltransferase family: CTRG_00177, CTRG_00683, CTRG_01144, CTRG_01533, CTRG_05741
Mixed, incl. Phosphatidyl phospholipase B activity, and Polyphosphate metabolic process: CTRG_00134, CTRG_00139, CTRG_00221, CTRG_00484, CTRG_00507, CTRG_00565, CTRG_00736, CTRG_01018, CTRG_02006, CTRG_01230, CTRG_01499, CTRG_01633, CTRG_01635, CTRG_01909, CTRG_02552, CTRG_02618, CTRG_02702, CTRG_02854, CTRG_02894, CTRG_02895, CTRG_02896, CTRG_02897, CTRG_03052, CTRG_03123, CTRG_03153, CTRG_03170, CTRG_03514, CTRG_04037, CTRG_04099, CTRG_04200, CTRG_04358, CTRG_04359, CTRG_04376, CTRG_04385, CTRG_04479, CTRG_04612, CTRG_04704, CTRG_04839, CTRG_04887, CTRG_05240, CTRG_05274, CTRG_05314, CTRG_05346, CTRG_05347, CTRG_05457, CTRG_05679, CTRG_05716, CTRG_05828, CTRG_05889, CTRG_05970, CTRG_06029, CTRG_06164
Mixed, incl. Phosphatidyl phospholipase B activity, and Polyphosphate metabolic process: CTRG_00134, CTRG_00139, CTRG_00221, CTRG_00507, CTRG_00736, CTRG_01018, CTRG_01230, CTRG_01499, CTRG_01633, CTRG_01909, CTRG_02552, CTRG_02618, CTRG_02702, CTRG_02894, CTRG_02895, CTRG_02896, CTRG_02897, CTRG_03052, CTRG_03123, CTRG_03153, CTRG_03170, CTRG_03514, CTRG_04037, CTRG_04099, CTRG_04200, CTRG_04358, CTRG_04359, CTRG_04376, CTRG_04385, CTRG_04479, CTRG_04612, CTRG_04704, CTRG_04839, CTRG_04887, CTRG_05274, CTRG_05314, CTRG_05346, CTRG_05347, CTRG_05679, CTRG_05716, CTRG_05889, CTRG_05970, CTRG_06029, CTRG_06164
